# Cell wall organisation > cutin and suberin > cutin polyester biosynthesis > cutin synthase (DCR)

Organism: Miscanthus sinensis
Source: MapMan bin assignment (PLAZA 5.0)

Genes assigned to this bin (1):
- Misin07G271100

Identifier: 21.9.5.3
Parent bin: Cell wall organisation > cutin and suberin > cutin polyester biosynthesis
